Organism: Erythranthe guttata. Proteins placed by automatic annotation (unreviewed entries).

Member: L-gulonolactone oxidase (EC 1.1.3.8). Genes: MIMGU_mgv1a003820mg (A0A022QKM6), MIMGU_mgv1a003073mg (A0A022QUD5)
  L-gulono-1,4-lactone + O2 = L-ascorbate + H2O2 + H(+) [RHEA:32363]
Other members. Genes: MIMGU_mgv1a002885mg (A0A022PV19)

Pathway: L-ascorbate biosynthesis (cofactor biosynthesis) in Erythranthe guttata.
